Organism: Algoriphagus lacus. Proteins placed by automatic annotation (unreviewed entries).

Member: lipid IVA 3-deoxy-D-manno-octulosonic acid transferase (EC 2.4.99.12). Genes: D0X99_08490 (A0A418PTB8)
  lipid IVA (E. coli) + CMP-3-deoxy-beta-D-manno-octulosonate = alpha-Kdo-(2->6)-lipid IVA (E. coli) + CMP + H(+) [RHEA:28066]

Pathway: LPS core biosynthesis (bacterial outer membrane biogenesis) in Algoriphagus lacus.
